(S)-3-hydroxy-3-methylglutaryl-CoA degradation in Egretta garzetta

Class: Metabolic intermediate metabolism. Proteins placed by automatic annotation (unreviewed entries).

Sub-pathway: acetoacetate from (S)-3-hydroxy-3-methylglutaryl-CoA
Step 1 of 1: hydroxymethylglutaryl-CoA lyase (EC 4.1.3.4). Genes: Z169_00225 (A0A091ITF2), Z169_10120 (A0A091JWQ8)
  (3S)-3-hydroxy-3-methylglutaryl-CoA = acetoacetate + acetyl-CoA [RHEA:24404]
